Selenocysteinyl-tRNA(Sec) biosynthesis in Marinobacterium lutimaris

Class: Aminoacyl-tRNA biosynthesis. Proteins placed by automatic annotation (unreviewed entries).

Sub-pathway: L-seryl-tRNA(Sec) from L-serine and tRNA(Sec)
Step 1 of 1: serine--tRNA ligase (EC 6.1.1.11). Genes: serS (SAMN05444390_101531, A0A1H5UW83)
  tRNA(Sec) + L-serine + ATP = L-seryl-tRNA(Sec) + AMP + diphosphate + H(+) [RHEA:42580]
  tRNA(Ser) + L-serine + ATP = L-seryl-tRNA(Ser) + AMP + diphosphate + H(+) [RHEA:12292]
